Protein modification > phosphorylation > protein aspartate phosphatase superfamily > FCP phosphatase families > subcluster H/CPL3-4 phosphatase
Fragaria vesca, MapMan bin assignment (PLAZA 5.0)

Identifier: 18.4.26.1.6
Parent bin: Protein modification > phosphorylation > protein aspartate phosphatase superfamily > FCP phosphatase families

Genes assigned to this bin (10):
- FvH4_7g02631
- FvH4_4g22870
- FvH4_2g10223
- FvH4_2g05941
- FvH4_7g08260
- FvH4_7g02340
- FvH4_7g02801
- FvH4_7g07841
- FvH4_5g08470
- FvH4_1g01060
